MapMan bin: Cell cycle organisation > organelle division > plastid division > thylakoid integrity regulatory factor (FZL)
Species: Erigeron canadensis
Database: MapMan bin assignment (PLAZA 5.0)
Identifier: 13.6.1.7
Parent bin: Cell cycle organisation > organelle division > plastid division

Genes assigned to this bin (1):
- ECA247G0546
